Lipoprotein biosynthesis (N-acyl transfer) in Phytopseudomonas punonensis

Class: Protein modification. Proteins placed by automatic annotation (unreviewed entries).

Member: apolipoprotein N-acyltransferase (EC 2.3.1.269). Genes: lnt (SAMN05216288_0896, A0A1M6XDE9)
  N-terminal S-1,2-diacyl-sn-glyceryl-L-cysteinyl-[lipoprotein] + a glycerophospholipid = N-acyl-S-1,2-diacyl-sn-glyceryl-L-cysteinyl-[lipoprotein] + a 2-acyl-sn-glycero-3-phospholipid + H(+) [RHEA:48228]
